Organism: Spirodela polyrhiza
Source: MapMan bin assignment (MapMan store resource 545)

Architectural protein (8):
spipo14g0021600, spipo16g0024900, spipo1g0042800, spipo1g0055800, spipo23g0002200, spipo24g0031800, spipo4g0041700, spipo5g0018700

MapMan bin: Chromatin organisation > chromatin structure > DNA bending
Identifier: 12.1.3
Parent bin: Chromatin organisation > chromatin structure
Child terms with annotated genes: Chromatin organisation > chromatin structure > DNA bending > architectural protein (HMG-B) (8)
